Coenzyme metabolism > tetrapyrrol biosynthesis > heme biosynthesis and modification
Dioscorea dumetorum, MapMan bin assignment (PLAZA 5.0)

Identifier: 7.12.5
Parent bin: Coenzyme metabolism > tetrapyrrol biosynthesis
Child terms with annotated genes: Coenzyme metabolism > tetrapyrrol biosynthesis > heme biosynthesis and modification > ferrochelatase (2); Coenzyme metabolism > tetrapyrrol biosynthesis > heme biosynthesis and modification > heme oxygenase (3); Coenzyme metabolism > tetrapyrrol biosynthesis > heme biosynthesis and modification > phytochromobilin synthase (1)

Coenzyme metabolism > tetrapyrrol biosynthesis > heme biosynthesis and modification > ferrochelatase (2):
DDU556G0561, DDU739G0376

Coenzyme metabolism > tetrapyrrol biosynthesis > heme biosynthesis and modification > heme oxygenase (3):
DDU634G0014, DDU521G0247, DDU272G0046

Coenzyme metabolism > tetrapyrrol biosynthesis > heme biosynthesis and modification > phytochromobilin synthase (1):
DDU256G0031
